Monobactam biosynthesis in Henningerozyma blattae
Subsystem of ecModel (Yeast-Species-GEMs, ec_Tetrapisispora_blattae_GEM), a genome-scale metabolic model of Henningerozyma blattae. It holds 3 reactions and 3 genes.

1. sulfate adenylyltransferase, EC 2.7.7.4
   ATP + H+ + sulphate => 5'-adenylyl sulfate + diphosphate  (cytoplasm)
   Genes: MET3

2. aspartate kinase (No1)
   ATP + L-aspartate + 1.2237e-06 prot_I2H3G3 => 4-phospho-L-aspartate + ADP  (cytoplasm)
   Genes: HOM3

3. aspartate-semialdehyde dehydrogenase, EC 1.2.1.11
   4-phospho-L-aspartate + H+ + NADPH => L-aspartate 4-semialdehyde + NADP(+) + phosphate  (cytoplasm)
   Genes: HOM2

Genes: HOM2, MET3, HOM3